Fatty acid synthesis in Empedobacter brevis NBRC 14943 ATCC 43319
Subsystem of EMBL GEMs Empedobacter brevis NBRC 14943 ATCC 43319, a genome-scale metabolic model of Empedobacter brevis NBRC 14943 ATCC 43319. It holds 3 reactions and 2 genes.
The model file names no subsystems; reactions are grouped by the subsystem or pathway that their identifiers have in BiGG, VMH, KEGG or MetaCyc, so a group may be only a fragment of its pathway.

- Acetyl-CoA + 23 H+ + 8 Malonyl-CoA + 16 NADPH -> 8 CO2 + 9 CoA + 7 H2O + 16 NADP+ + Octadecanoate (n-C18:0) in the cytosol. B-ketoacyl synthetase (octadecanoate) (EC 2.3.1.41), encoded by fabF [WP_019975542_1] and H277_RS0113010 [WP_019976040_1].
- Acetyl-CoA + 22 H+ + 8 Malonyl-CoA + 15 NADPH -> 8 CO2 + 9 CoA + 7 H2O + 15 NADP+ + Octadecenoate (n-C18:1) in the cytosol. B-ketoacyl synthetase (n-C18:1), encoded by fabF [WP_019975542_1] and H277_RS0113010 [WP_019976040_1].
- Acetyl-CoA + 19 H+ + 7 Malonyl-CoA + 13 NADPH -> 7 CO2 + 8 CoA + 6 H2O + Hexadecenoate (n-C16:1) + 13 NADP+ in the cytosol. B-ketoacyl synthetase (n-C16:1), encoded by fabF [WP_019975542_1] and H277_RS0113010 [WP_019976040_1].

Genes: fabF, H277_RS0113010